5-phospho-alpha-D-ribose 1-diphosphate biosynthesis in Drosophila mauritiana

Class: Metabolic intermediate biosynthesis. Proteins placed by automatic annotation (unreviewed entries).

Sub-pathway: 5-phospho-alpha-D-ribose 1-diphosphate from D-ribose 5-phosphate (route I)
Step 1 of 1: ribose-phosphate diphosphokinase (EC 2.7.6.1). Genes: LOC117141025 (A0A6P8JTX6)
  D-ribose 5-phosphate + ATP = 5-phospho-alpha-D-ribose 1-diphosphate + AMP + H(+) [RHEA:15609]
